Quorum sensing - Corynebacterium marquesiae YSMAA1_1_H4
KEGG pathway cmau02024
Organism: Corynebacterium marquesiae YSMAA1_1_H4 (Prokaryotes > Bacteria > Actinomycetota > Mycobacteriales)
Derived from the reference map by orthology, which does not show that the pathway is active here.
Only part of this genome's gene assignments is listed here.
Class: Cellular Processes > Cellular community - prokaryotes

## Genes
- secG (ACKFR3_11205): preprotein translocase subunit SecG [K03075]
